Organism: Punica granatum
Source: MapMan bin assignment (PLAZA 5.0)

Genes assigned to this bin (1):
- PGR102G0173

MapMan bin: Protein translocation > nucleus > nucleocytoplasmic transport > nuclear pore complex (NPC) > inner ring > scaffold nucleoporin (CPR5)
Identifier: 23.5.1.1.2.4
Parent bin: Protein translocation > nucleus > nucleocytoplasmic transport > nuclear pore complex (NPC) > inner ring
